K4CWF8
Organism: Solanum lycopersicum

Receptors in cell-cell communication lists:
- Solyc03g043710.1: listed by PlantPhoneDB; from orthologs